Pectin degradation in Moesziomyces aphidis

Class: Glycan metabolism. Proteins placed by automatic annotation (unreviewed entries).

Other members. Genes: PaG_03943 (W3VJX4)
